Pathway: Tryptophan metabolism - Tetragenococcus koreensis
KEGG pathway tkr00380
Organism: Tetragenococcus koreensis (Prokaryotes > Bacteria > Bacilli > Tetragenococcus)
Projected from a reference pathway through KEGG orthologs, so not all of it need apply to this organism.
Class: Metabolism > Amino acid metabolism

Reactions
* Indole-3-acetaldehyde => Indole-3-acetate. Indole-3-acetaldehyde + NAD+ + H2O <=> Indole-3-acetate + NADH + H+ (R02678, EC 1.2.1.3). Catalysed by aldehyde dehydrogenase (NAD+): C7K43_03385.
* (Indol-3-yl)acetamide => Indole-3-acetate. (Indol-3-yl)acetamide + H2O <=> Indole-3-acetate + Ammonia (R03096, EC 3.5.1.4). Catalysed by amidase: C7K43_02470.
* 2-Oxoadipate => Glutaryl-CoA. 2-Oxoadipate + CoA + NAD+ <=> Glutaryl-CoA + CO2 + NADH + H+ (R01933, EC 1.2.1.-). Catalysed by dihydrolipoyl dehydrogenase: lpdA (C7K43_00995), lpdA (C7K43_03905).
* 5-Hydroxyindoleacetaldehyde => 5-Hydroxyindoleacetate. 5-Hydroxyindoleacetaldehyde + NAD+ + H2O <=> 5-Hydroxyindoleacetate + H+ + NADH (R04903, EC 1.2.1.3). Catalysed by aldehyde dehydrogenase (NAD+): C7K43_03385.
